Organism: Rhizobacter terrae. Proteins placed by automatic annotation (unreviewed entries).

Member: ribonucleoside-diphosphate reductase (EC 1.17.4.1). Genes: DZC73_19255 (A0A3N7HQ25), DZC73_19250 (A0A3N7JWJ6)
  a 2'-deoxyribonucleoside 5'-diphosphate + [thioredoxin]-disulfide + H2O = a ribonucleoside 5'-diphosphate + [thioredoxin]-dithiol [RHEA:23252]

Pathway: DNA replication (genetic information processing) in Rhizobacter terrae.
